Organism: Oryza rufipogon
Source: OrufipogonCyc enzyme list, placed on PMN pathways by enzyme name (computationally predicted pathway/genome database)

Reactions in order:
1. 5-phospho-α-D-ribose 1-diphosphate + uracil => diphosphate + UMP (EC 2.4.2.9)
   enzyme: uracil phosphoribosyltransferase, encoded by ORUFI02G11960, ORUFI09G16920, ORUFI11G09560, ORUFI05G20170, ORUFI08G23920
2. ATP + UMP => ADP + UDP (EC 2.7.4.22, 2.7.4.14)
   enzyme: UMP kinase, encoded by ORUFI06G06800, ORUFI04G00290, ORUFI04G12740, ORUFI02G36160, ORUFI07G23850, ORUFI01G48480, ORUFI06G00630
3. ATP + UDP => ADP + UTP (EC 2.7.4.6)
   no enzyme is linked to this step in the database
4. ATP + UTP + L-glutamine + H2O => 2 H+ + ADP + phosphate + CTP + L-glutamate (EC 6.3.4.2)
   enzyme: CTP synthetase, encoded by ORUFI12G17220, ORUFI01G25600, ORUFI01G27860, ORUFI05G28210, ORUFI05G28280, ORUFI05G28490

Genes (18): ORUFI02G11960, ORUFI09G16920, ORUFI11G09560, ORUFI05G20170, ORUFI08G23920, ORUFI06G06800, ORUFI04G00290, ORUFI04G12740, ORUFI02G36160, ORUFI07G23850, ORUFI01G48480, ORUFI06G00630, ORUFI12G17220, ORUFI01G25600, ORUFI01G27860, ORUFI05G28210, ORUFI05G28280, ORUFI05G28490

Pathway name: superpathway of pyrimidine nucleobases salvage

Identifier: PWY-7208
Pathway class: Pyrimidine Nucleotide Salvage
Sub-pathways: pyrimidine nucleobases salvage I; UTP and CTP de novo biosynthesis
Evidence in the reference record: computational

Summary (from the reference record of this pathway):
General Background The essential ribonucleoside triphosphates (UTP and CTP) can be synthesized either de novo (see superpathway of pyrimidine ribonucleotides de novo biosynthesis) or by utilizing free pyrimidine bases (uracil and cytosine) or their nucleosides (uridine and cytidine) by importing them from the environment. Both free bases and nucleosides can be imported into the cell by specialized transporters [PMID 8982282, 22616996, 22857534]. On the other hand, nucleotides (which are phosphorylated) can not be imported due to their negative charge, and thus can not be salvaged from the environment. Salvage is very important for many types of organisms and cells. Studies with the plant Arabidopsis thaliana showed that uracil salvage is necessary for early development [PMID 19563437] and that uridine salvage plays a crucial role in photoassimilate allocation and partioning [PMID 21828290]. The inability to salvage uracil caused a light-dependent dramatic pale-green to albino phenotype, dwarfism and the inability to produce viable progeny in loss-of-function mutants [PMID 19563437]. In mammals it is generally accepted that only the liver and kidney maintain de novo pyrimidine and purine synthesis, and supply other tissues and organs, including the brain, with pyrimidine nucleosides (mainly uridine) and purine nucleosides and bases for nucleotide synthesis [PMID 11782482, 15772079, 16769123]. Any of the pyrimidine bases and pyrimidine nucleosides can in theory serve as a total source of pyrimidine for ribonucleoside triphosphates biosynthesis (and subsequently for deoxyribonucleoside triphosphates synthesis). It is well documented that yeast prefer to salvage nucleobases, while animals prefer the salvage of nucleosides. About This Pathway The key enzyme in the salvage of the pyrimidine nucleobase uracil is (uracil phosphoribosyltransferase (EC 2.4.2.9) (UPRT), which transfers a phosphoribosyl group from 5-phospho-α-D-ribose 1-diphosphate (PRPP) to uracil, generating UMP in a single step. The enzyme is found in archaea, bacteria, lower eukaryotes and plants [PMID 16660311, 216696, 2189783, 8856065, 11773618, 14658380]. This pathway was shown to be the major route for uracil salvage in potato tubers [PMID 12244448]. Mammals lack the enzyme, and thereby are unable to perform the one-step salvage of uracil [PMID 15685165] and are limited to recycling pyrimidine nucleosides via uridine kinases (see pyrimidine ribonucleosides salvage I). Some archaea, bacteria and lower eukaryotes that possess the enzyme cytosine deaminase (EC 3.5.4.1) are also able to salvage exogenously supplied cytosine by converting it to uracil (see pyrimidine nucleobases salvage II). Once the nucleobases are converted to UMP, it can be phosphorylated to form the RNA building blocks UTP and CTP by the enzymes that participate in the de novo biosynthetic pathway, as described in the pathway UTP and CTP de novo biosynthesis.
